Organism: Rattus norvegicus (translated from human by orthology)
Evidence: text mining, prediction, high-throughput screens or automatic expansion of pathway diagrams; not curated as such by hand

Text-mined or predicted regulation:
Transcription factors without a cited paper, each regulates transcription of [this gene product]: A6JIQ4, Atf3, Nr3c1 [ENCODE-proximal]; Brf2 [ReMap, DoRothEA confidence D]; Tp53 [JASPAR, ReMap, DoRothEA confidence C]

Target: Gatc
Identifier: D3ZY68
Protein name: Glutamyl-tRNA(Gln) amidotransferase subunit C, mitochondrial